A KEGG organism pathway
Organism: Shewanella amazonensis (Prokaryotes > Bacteria > other Gammaproteobacteria > Shewanella)
Projected from a reference pathway through KEGG orthologs, so not all of it need apply to this organism.

Reaction sequence 1 (genes listed for only part of it):
(1) L-Glutamate => 4-Aminobutanoate. Reaction R00261. No gene is listed for this step.
(2) 4-Aminobutanoate <=> Succinate semialdehyde. 4-Aminobutanoate + 2-Oxoglutarate <=> Succinate semialdehyde + L-Glutamate (R01648, EC 2.6.1.19). Catalysed by 4-aminobutyrate aminotransferase / (S)-3-amino-2-methylpropionate transaminase / 5-aminovalerate transaminase: Sama_2636, Sama_3606.
(3) Succinate semialdehyde => Succinate. Succinate semialdehyde + NAD+ + H2O <=> Succinate + NADH + H+ (R00713, EC 1.2.1.16). Catalysed by succinate-semialdehyde dehydrogenase / glutarate-semialdehyde dehydrogenase: Sama_2637. Alternatively: Succinate semialdehyde + NADP+ + H2O <=> Succinate + NADPH + H+ (R00714, EC 1.2.1.16, 1.2.1.79). Catalysed by succinate-semialdehyde dehydrogenase / glutarate-semialdehyde dehydrogenase: Sama_2637.

Further reactions:
* L-Glutamate <=> Ammonia + 2-Oxoglutarate. L-Glutamate + NAD+ + H2O <=> 2-Oxoglutarate + Ammonia + NADH + H+ (R00243, EC 1.4.1.2). Catalysed by glutamate dehydrogenase: Sama_1592.
* L-Glutamate <=> Ammonia + 2-Oxoglutarate. L-Glutamate + NADP+ + H2O <=> 2-Oxoglutarate + Ammonia + NADPH + H+ (R00248, EC 1.4.1.13). Catalysed by glutamate synthase (NADPH) large chain: Sama_0857; glutamate synthase (NADPH) small chain: Sama_0856.
* L-Glutamine + 2-Oxoglutarate => L-Glutamate. 2 L-Glutamate + NADP+ <=> L-Glutamine + 2-Oxoglutarate + NADPH + H+ (R00114, EC 1.4.1.13). Catalysed by glutamate synthase (NADPH) large chain: Sama_0857; glutamate synthase (NADPH) small chain: Sama_0856.
* L-Glutamate => L-Glutamine. ATP + L-Glutamate + Ammonia <=> ADP + Orthophosphate + L-Glutamine (R00253, EC 6.3.1.2). Catalysed by glutamine synthetase: Sama_2644, Sama_1174, Sama_3416.
* L-Glutamine => Ammonia + L-Glutamate. L-Glutamine + H2O <=> L-Glutamate + Ammonia (R00256, EC 3.5.1.2, 6.3.5.5). Catalysed by glutaminase: Sama_2487; carbamoyl-phosphate synthase large subunit: Sama_2503; carbamoyl-phosphate synthase small subunit: Sama_2504.
* L-Glutamine => Carbamoyl phosphate. 2 ATP + L-Glutamine + HCO3- + H2O <=> 2 ADP + Orthophosphate + L-Glutamate + Carbamoyl phosphate (R00575, EC 6.3.5.5). Catalysed by carbamoyl-phosphate synthase large subunit: Sama_2503; carbamoyl-phosphate synthase small subunit: Sama_2504.
* L-Glutamine => D-Glucosamine 6-phosphate. L-Glutamine + D-Fructose 6-phosphate <=> L-Glutamate + D-Glucosamine 6-phosphate (R00768, EC 2.6.1.16). Catalysed by glutamine---fructose-6-phosphate transaminase (isomerizing): Sama_0945, Sama_3639.
* L-Glutamine => 5-Phosphoribosylamine. 5-Phosphoribosylamine + Diphosphate + L-Glutamate <=> L-Glutamine + 5-Phospho-alpha-D-ribose 1-diphosphate + H2O (R01072, EC 2.4.2.14). Catalysed by amidophosphoribosyltransferase: Sama_2146.
* (S)-1-Pyrroline-5-carboxylate <=> L-Glutamate. (S)-1-Pyrroline-5-carboxylate + NAD+ + 2 H2O <=> L-Glutamate + NADH + H+ (R00707, EC 1.2.1.88). Catalysed by RHH-type transcriptional regulator, proline utilization regulon repressor / proline dehydrogenase / delta 1-pyrroline-5-carboxylate dehydrogenase: Sama_2676.
* (S)-1-Pyrroline-5-carboxylate <=> L-Glutamate. (S)-1-Pyrroline-5-carboxylate + NADP+ + 2 H2O <=> L-Glutamate + NADPH + H+ (R00708, EC 1.2.1.88). Catalysed by RHH-type transcriptional regulator, proline utilization regulon repressor / proline dehydrogenase / delta 1-pyrroline-5-carboxylate dehydrogenase: Sama_2676.
* L-Alanine <=> Pyruvate. L-Alanine + 2-Oxoglutarate <=> Pyruvate + L-Glutamate (R00258, EC 2.6.1.2). Catalysed by alanine-synthesizing transaminase: Sama_1697.
* Pyruvate => L-Alanine. L-Alanine + NAD+ + H2O <=> Pyruvate + Ammonia + NADH + H+ (R00396, EC 1.4.1.1). Catalysed by alanine dehydrogenase: Sama_1770.
* L-Alanine => Pyruvate. L-Alanine + Glyoxylate <=> Pyruvate + Glycine (R00369, EC 2.6.1.44). Catalysed by alanine-glyoxylate transaminase / serine-glyoxylate transaminase / serine-pyruvate transaminase: Sama_3277.
* L-Aspartate <=> Oxaloacetate. L-Aspartate + 2-Oxoglutarate <=> Oxaloacetate + L-Glutamate (R00355, EC 2.6.1.1). Catalysed by aspartate aminotransferase: Sama_1733.
* L-Aspartate => Oxaloacetate. L-Aspartate + H2O + Oxygen <=> Oxaloacetate + Ammonia + Hydrogen peroxide (R00357, EC 1.4.3.16). Catalysed by L-aspartate oxidase: Sama_0873.
* L-Asparagine => L-Aspartate. L-Asparagine + H2O <=> L-Aspartate + Ammonia (R00485, EC 3.5.1.1). Catalysed by L-asparaginase: Sama_1722; L-asparaginase / beta-aspartyl-peptidase: Sama_1617.
* L-Aspartate => Fumarate. L-Aspartate <=> Fumarate + Ammonia (R00490, EC 4.3.1.1). Catalysed by aspartate ammonia-lyase: Sama_0789.
* L-Aspartate <=> L-Asparagine. ATP + L-Aspartate + L-Glutamine + H2O <=> AMP + Diphosphate + L-Asparagine + L-Glutamate (R00578, EC 6.3.5.4). Catalysed by asparagine synthase (glutamine-hydrolysing): Sama_2101.
* L-Aspartate => N6-(1,2-Dicarboxyethyl)-AMP. GTP + IMP + L-Aspartate <=> GDP + Orthophosphate + N6-(1,2-Dicarboxyethyl)-AMP (R01135, EC 6.3.4.4). Catalysed by adenylosuccinate synthase: Sama_3069.
* N6-(1,2-Dicarboxyethyl)-AMP => Fumarate. N6-(1,2-Dicarboxyethyl)-AMP <=> Fumarate + AMP (R01083, EC 4.3.2.2). Catalysed by adenylosuccinate lyase: Sama_2064.
* L-Aspartate => N-Carbamoyl-L-aspartate. Carbamoyl phosphate + L-Aspartate <=> Orthophosphate + N-Carbamoyl-L-aspartate (R01397, EC 2.1.3.2). Catalysed by aspartate carbamoyltransferase catalytic subunit: Sama_0840.
* L-Aspartate => N-(L-Arginino)succinate. ATP + L-Citrulline + L-Aspartate <=> AMP + Diphosphate + N-(L-Arginino)succinate (R01954, EC 6.3.4.5). Catalysed by argininosuccinate synthase: Sama_0259.
* N-(L-Arginino)succinate => Fumarate. N-(L-Arginino)succinate <=> Fumarate + L-Arginine (R01086, EC 4.3.2.1). Catalysed by argininosuccinate lyase: Sama_0260.

Name of this pathway: Alanine, aspartate and glutamate metabolism - Shewanella amazonensis
KEGG pathway saz00250
Class: Metabolism > Amino acid metabolism
